# 473396 targets

Organism: Arabidopsis lyrata
Source: PlantRegMap
Method: promoter motif matches that lie in conserved elements or pass the FunTFBS conservation filter

Targets with a functional binding site (FunTFBS) (565):
942987, 931489, 951932, 487710, 913994, 478938, 485869, 476610, 490517, 358300, 932367, 334268, 480844, 315244, 949764, 485723, 472263, 485679, 951235, 474819, 497327, 478500, 497270, 900584, 477055,
482253, 929856, 471006, 911676, 492269, 496347, 938046, 323436, 478773, 891504, 490270, 482642, 489379, 485546, 931790, 476752, 490808, 486045, 491998, 313311, 931363, 483745, 929180, 481043, 472144,
495677, 320017, 472139, 478100, 475883, 478956, 352457, 938330, 496919, 929316, 480743, 483681, 942741, 481188, 895553, 923767, 476611, 482783, 492441, 929797, 949750, 317768, 888149, 480117, 917207,
951371, 491882, 312180, 920317, 479158, 890595, 933764, 923527, 891182, 495968, 471527, 479163, 474944, 481208, 356828, 492752, 478714, 491005, 332244, 482947, 932150, 939686, 470256, 490030, 493915,
481296, 489733, 474551, 487705, 494418, 470503, 949873, 480115, 481811, 488595, 494233, 923621, 486642, 486578, 899237, 919769, 935028, 493199, 918948, 335174, 494127, 942420, 487080, 890876, 492319,
490470, 488711, 470477, 480202, 482966, 944179, 933501, 496297, 334053, 492473, 356132, 943830, 920983, 472530, 493675, 490944, 488708, 485498, 471134, 478689, 473472, 496694, 493452, 495426, 945162,
940372, 931826, 940775, 909668, 950830, 314742, 928710, 951500, 483098, 926497, 475126, 480954, 485754, 483815, 329112, 928734, 946470, 473812, 489289, 475364, 492575, 950897, 491495, 478924, 473497,
919674, 938526, 496246, 920054, 942355, 490167, 472406, 486603, 945959, 930410, 472123, 491431, 476565, 495101, 483311, 899725, 472790, 312568, 480865, 480039, 472100, 497065, 334507, 485999, 485499,
496108, 486924, 939849, 929169, 926900, 490265, 931351, 485913, 475431, 484649, 496697, 942696, 480649, 486624, 482425, 481311, 940828, 922860, 495645, 471171, 901854, 473799, 480492, 493077, 319764,
942773, 944293, 479405, 495242, 951334, 481396, 486058, 478288, 887362, 473742, 926990, 476090, 894396, 482518, 927989, 489158, 895432, 943115, 496863, 475919, 939389, 475527, 479172, 918785, 914546,
496886, 479750, 947070, 479168, 937512, 486810, 483806, 949661, 483720, 927129, 479857, 312521, 482911, 483032, 940755, 329352, 488888, 472519, 938385, 931113, 923739, 898070, 483270, 930053, 475524,
335224, 494628, 494927, 946663, 472304, 930157, 496876, 926401, 926901, 906345, 926066, 331018, 493268, 489849, 327784, 941545, 934855, 946940, 491192, 479805, 333224, 352273, 485538, 494258, 486206,
497370, 496763, 496615, 485815, 924235, 944713, 905233, 312925, 490882, 896731, 331293, 487818, 486205, 488305, 490389, 928882, 470289, 493210, 480687, 483710, 495371, 476435, 897736, 493376, 494838,
891774, 477631, 490155, 490964, 490605, 475014, 946473, 483843, 470323, 949776, 491430, 950030, 496148, 485145, 485777, 474119, 323006, 474570, 942923, 486948, 336125, 481065, 495328, 483848, 928411,
315481, 472050, 316768, 481233, 481008, 476964, 950385, 317700, 926675, 951584, 489722, 489037, 481442, 496313, 491347, 473254, 474340, 490398, 951671, 474610, 491758, 945018, 486870, 928513, 906633,
497263, 476892, 931308, 474784, 947862, 481037, 934805, 493658, 929358, 489919, 488722, 495289, 926433, 322661, 484507, 493377, 924738, 495994, 908534, 951910, 472262, 898576, 329472, 476620, 491676,
337119, 939949, 478960, 494590, 946655, 482558, 319024, 479021, 494585, 486019, 492523, 493917, 923930, 491776, 943979, 480223, 482856, 918243, 470228, 471124, 489930, 486731, 912183, 493880, 476579,
903036, 316489, 497366, 480213, 496809, 488128, 491275, 900580, 478759, 925202, 482050, 939759, 339396, 471147, 473143, 942065, 479706, 941753, 927000, 927303, 312946, 935782, 939346, 496947, 493122,
912893, 483350, 331322, 486866, 343922, 920027, 485810, 483964, 900722, 481207, 941687, 927353, 332429, 913857, 486432, 890460, 476418, 951828, 470821, 479923, 481060, 484977, 485711, 492320, 485693,
894965, 327611, 919129, 496427, 921175, 473255, 494948, 479167, 472214, 476698, 937958, 493869, 946645, 951370, 495433, 477206, 932140, 471827, 472138, 940830, 493434, 939293, 932028, 899415, 951350,
494458, 482935, 937649, 485873, 477073, 928711, 492144, 489270, 357447, 475174, 471010, 483709, 933429, 486202, 470280, 495365, 477137, 483695, 948474, 472931, 471953, 932778, 473399, 932186, 488772,
478205, 495863, 342454, 891613, 484508, 492472, 478064, 476384, 353011, 474437, 895482, 930626, 950508, 917385, 940557, 472418, 947029, 479060, 470502, 478742, 312926, 941037, 950559, 476721, 492503,
494260, 477973, 483055, 312030, 484504, 938194, 486577, 475805, 945124, 492081, 949566, 931631, 358655, 493939, 339218

Targets with a motif in a conserved element (538):
311427, 311551, 311954, 312283, 313692, 313693, 314503, 316570, 318925, 319027, 320665, 321132, 321547, 322443, 324578, 324871, 325332, 326110, 326139, 326204, 327689, 328078, 328109, 330253, 331786,
331885, 332329, 332664, 332733, 333040, 334708, 334946, 337477, 339683, 340917, 340965, 342260, 344504, 345495, 345506, 345509, 345919, 349233, 349529, 350003, 350872, 350885, 350922, 350938, 357492,
358443, 358841, 470282, 470332, 470335, 470358, 470376, 470377, 470418, 470446, 470488, 470633, 470689, 470814, 470815, 471036, 471234, 471274, 471336, 471366, 471435, 471533, 471623, 471910, 472192,
472193, 472194, 472405, 472441, 472499, 472587, 472635, 472806, 473001, 473203, 473229, 473391, 473395, 473473, 473611, 473628, 473640, 473695, 473932, 473951, 473977, 474000, 474037, 474088, 474229,
474355, 474386, 474440, 474484, 474690, 474725, 474789, 474968, 475010, 475021, 475077, 475091, 475092, 475189, 475522, 475922, 476029, 476091, 476111, 476307, 476326, 476383, 476400, 476539, 476624,
476641, 476649, 476891, 476940, 477121, 477358, 477443, 477472, 477494, 477581, 477613, 477722, 477804, 477829, 478007, 478059, 478070, 478290, 478291, 478549, 478672, 478817, 478832, 479265, 479327,
479472, 479603, 479910, 479953, 480379, 481046, 481048, 481085, 481107, 481185, 481634, 481659, 481754, 481876, 481925, 481926, 481980, 482406, 482407, 482552, 482777, 482806, 482859, 482865, 482870,
482998, 483135, 483456, 483601, 483631, 483652, 483746, 483845, 483923, 483960, 484057, 484143, 484274, 484362, 484476, 484481, 484963, 484983, 485023, 485048, 485090, 485129, 485209, 485224, 485364,
485379, 485391, 485427, 485431, 485438, 485528, 485571, 485659, 485852, 485876, 485905, 485945, 486026, 486055, 486135, 486137, 486239, 486241, 486261, 486698, 486851, 486909, 486933, 486949, 486992,
487072, 487073, 487084, 487276, 487310, 487312, 487667, 487773, 487791, 487928, 487941, 487989, 488158, 488208, 488304, 488325, 488361, 488447, 488460, 488513, 488566, 488825, 488996, 489029, 489144,
489159, 489169, 489250, 489345, 489356, 489576, 489689, 489979, 490014, 490157, 490289, 490395, 490399, 490564, 490678, 490685, 490713, 490746, 490825, 491063, 491173, 491280, 491566, 491608, 491611,
491823, 491885, 491890, 491951, 491962, 492051, 492240, 492265, 492346, 492382, 492580, 492590, 492645, 492685, 492686, 492693, 492891, 493225, 493322, 493326, 493456, 493483, 493559, 493689, 494137,
494333, 494620, 495179, 495299, 495312, 495313, 495401, 495417, 495515, 495528, 495551, 495653, 495701, 495834, 495914, 495944, 495950, 495985, 496008, 496048, 496271, 496448, 496554, 496598, 496634,
496718, 496922, 497035, 497080, 497105, 497163, 497240, 497377, 888198, 888307, 889863, 890856, 891034, 892302, 892520, 892987, 893752, 893810, 894792, 895846, 896100, 896860, 897457, 897674, 898761,
899741, 900749, 901060, 901661, 902531, 902613, 902826, 902855, 902937, 903003, 904083, 904129, 904392, 904498, 908800, 909198, 909562, 910238, 910941, 911414, 911478, 911938, 912213, 912469, 912582,
913071, 913089, 914106, 915302, 915316, 915359, 916985, 918162, 918289, 918530, 918555, 918607, 919118, 919426, 919563, 919953, 920040, 920109, 920751, 921263, 921319, 921381, 921722, 921733, 921778,
921800, 922127, 922345, 922573, 923119, 923134, 924047, 924056, 924060, 924950, 925997, 926547, 927052, 927108, 927111, 927147, 927380, 927447, 927497, 927824, 927841, 928388, 928390, 928723, 928962,
929308, 929847, 929960, 930661, 930774, 930978, 931690, 931982, 932060, 932206, 932377, 932703, 932872, 932873, 932962, 933338, 933344, 933489, 933491, 933499, 933559, 933590, 933732, 933747, 933893,
934259, 934293, 934425, 934533, 934625, 934868, 935163, 935405, 935521, 935759, 935763, 935792, 937611, 937701, 937802, 937928, 938240, 938496, 938506, 938800, 939225, 939584, 939592, 939607, 940126,
940489, 940544, 940649, 940842, 940852, 941150, 941278, 941356, 941368, 941423, 941893, 942000, 942040, 942557, 943230, 943235, 943283, 943350, 943524, 943629, 943669, 943696, 943720, 943763, 944199,
944205, 944415, 944453, 944563, 944626, 944646, 945343, 945695, 945884, 946522, 946606, 946863, 947621, 947661, 948806, 948912, 949406, 949647, 949658, 949843, 950087, 950127, 950264, 950267, 950378,
950583, 950651, 950749, 951020, 951117, 951177, 951254, 951337, 951412, 951503, 951876, 952329, 952367
